Organism: Natronobacterium texcoconense. Proteins placed by automatic annotation (unreviewed entries).

Member: diphthine synthase (EC 2.1.1.98). Genes: dphB (SAMN04489842_3519, A0A1H1IF90)
  2-[(3S)-amino-3-carboxypropyl]-L-histidyl-[translation elongation factor 2] + 3 S-adenosyl-L-methionine = diphthine-[translation elongation factor 2] + 3 S-adenosyl-L-homocysteine + 3 H(+) [RHEA:36415]
Member: 2-(3-amino-3-carboxypropyl)histidine synthase (EC 2.5.1.108). Genes: SAMN04489842_3841 (A0A1H1IW16)
  L-histidyl-[translation elongation factor 2] + S-adenosyl-L-methionine = 2-[(3S)-amino-3-carboxypropyl]-L-histidyl-[translation elongation factor 2] + S-methyl-5'-thioadenosine + H(+) [RHEA:36783]

Pathway: peptidyl-diphthamide biosynthesis (protein modification) in Natronobacterium texcoconense.
